Lipoprotein biosynthesis (N-acyl transfer) in Aquabacterium soli

Class: Protein modification. Proteins placed by automatic annotation (unreviewed entries).

Member: apolipoprotein N-acyltransferase (EC 2.3.1.269). Genes: lnt (EIP75_14110, A0A3R8S6U4), lnt (EIP75_12475, A0A3R8S7H1)
  N-terminal S-1,2-diacyl-sn-glyceryl-L-cysteinyl-[lipoprotein] + a glycerophospholipid = N-acyl-S-1,2-diacyl-sn-glyceryl-L-cysteinyl-[lipoprotein] + a 2-acyl-sn-glycero-3-phospholipid + H(+) [RHEA:48228]
